Organism: Candidatus Enterovibrio escicola. Proteins placed by automatic annotation (unreviewed entries).

Sub-pathway: L-valine from pyruvate
Step 1 of 4: acetolactate synthase (EC 2.2.1.6). Genes: BTN49_1687 (A0A2A5T3I8), BTN49_1686 (A0A2A5T3N1)
  2 pyruvate + H(+) = (2S)-2-acetolactate + CO2 [RHEA:25249]
Step 2 of 4: ketol-acid reductoisomerase (NADP(+)) (EC 1.1.1.86); ketol-acid reductoisomerase [NAD(P)(+)] (EC 1.1.1.383). Genes: ilvC (BTN49_2781, A0A2A5T0G2)
  (2R)-2,3-dihydroxy-3-methylbutanoate + NADP(+) = (2S)-2-acetolactate + NADPH + H(+) [RHEA:22068]
  (2R,3R)-2,3-dihydroxy-3-methylpentanoate + NADP(+) = (S)-2-ethyl-2-hydroxy-3-oxobutanoate + NADPH + H(+) [RHEA:13493]
Step 3 of 4: dihydroxy-acid dehydratase (EC 4.2.1.9). Genes: ilvD (BTN49_1307, A0A2A5T5C4)
  (2R,3R)-2,3-dihydroxy-3-methylpentanoate = (S)-3-methyl-2-oxopentanoate + H2O [RHEA:27694]
  (2R)-2,3-dihydroxy-3-methylbutanoate = 3-methyl-2-oxobutanoate + H2O [RHEA:24809]
Step 4 of 4: branched-chain-amino-acid transaminase (EC 2.6.1.42). Genes: ilvE (BTN49_1308, A0A2A5T594)
  L-valine + 2-oxoglutarate = 3-methyl-2-oxobutanoate + L-glutamate [RHEA:24813]
  L-isoleucine + 2-oxoglutarate = (S)-3-methyl-2-oxopentanoate + L-glutamate [RHEA:24801]
  L-leucine + 2-oxoglutarate = 4-methyl-2-oxopentanoate + L-glutamate [RHEA:18321]

Pathway: L-valine biosynthesis (amino-acid biosynthesis) in Candidatus Enterovibrio escicola.
